F511_07877 targets
Dorcoceras hygrometricum, PlantRegMap

Method: promoter motif matches that lie in conserved elements or pass the FunTFBS conservation filter

Targets with a functional binding site (FunTFBS) (4):
F511_06674, F511_28216, F511_33749, F511_36774

Targets with a motif in a conserved element (48):
F511_00073, F511_00451, F511_00508, F511_01010, F511_01344, F511_01817, F511_01818, F511_02243, F511_02342, F511_02489, F511_03015, F511_03256, F511_03719, F511_04808, F511_05838, F511_06789, F511_07045, F511_07338, F511_07757, F511_11607, F511_13014, F511_13800, F511_15599, F511_18187, F511_18913,
F511_18965, F511_19365, F511_19922, F511_20777, F511_22018, F511_22187, F511_22701, F511_27022, F511_27092, F511_27127, F511_27467, F511_28059, F511_28371, F511_28583, F511_29071, F511_30253, F511_31004, F511_31142, F511_31326, F511_31756, F511_36521, F511_37328, F511_39176
